# Pentose and glucuronate interconversions - Brucella pinnipedialis B2/94
KEGG pathway bpp00040
Organism: Brucella pinnipedialis B2/94 (Prokaryotes > Bacteria > Alphaproteobacteria > Brucella)
Derived from the reference map by orthology, which does not show that the pathway is active here.
Class: Metabolism > Carbohydrate metabolism

## Glucuronate degradation, glucuronate => pyruvate + glyceraldehyde-3P (module M00061, complete in this genome)
Step 1: D-Glucuronate <=> D-Fructuronate (R01482, EC 5.3.1.12). Catalysed by glucuronate isomerase: BPI_II868.
Step 2: D-Fructuronate <=> D-Mannonate. D-Mannonate + NAD+ <=> D-Fructuronate + NADH + H+ (R02454, EC 1.1.1.57). Catalysed by fructuronate reductase: BPI_II867.
Step 3: D-Mannonate <=> 2-Dehydro-3-deoxy-D-gluconate. D-Mannonate <=> 2-Dehydro-3-deoxy-D-gluconate + H2O (R05606, EC 4.2.1.8). Catalysed by mannonate dehydratase: uxuA (BPI_II870).
Step 4: 2-Dehydro-3-deoxy-D-gluconate <=> 2-Dehydro-3-deoxy-6-phospho-D-gluconate. ATP + 2-Dehydro-3-deoxy-D-gluconate <=> ADP + 2-Dehydro-3-deoxy-6-phospho-D-gluconate (R01541, EC 2.7.1.45). Catalysed by 2-dehydro-3-deoxygluconokinase: BPI_I894.
Step 5: 2-Dehydro-3-deoxy-6-phospho-D-gluconate <=> Pyruvate + D-Glyceraldehyde 3-phosphate. 2-Dehydro-3-deoxy-6-phospho-D-gluconate <=> D-Glyceraldehyde 3-phosphate + Pyruvate (R05605, EC 4.1.2.14). Catalysed by 2-dehydro-3-deoxyphosphogluconate aldolase / (4S)-4-hydroxy-2-oxoglutarate aldolase: BPI_II86.

## Further reactions
- UDP-glucose <=> UDP-glucuronate. UDP-glucose + H2O + 2 NAD+ <=> UDP-glucuronate + 2 NADH + 2 H+ (R00286, EC 1.1.1.22). Catalysed by UDPglucose 6-dehydrogenase: ugd (BPI_II530).
- D-Xylulose <=> D-Xylulose 5-phosphate. ATP + D-Xylulose <=> ADP + D-Xylulose 5-phosphate (R01639, EC 2.7.1.17). Catalysed by xylulokinase: xylB (BPI_I581).
- D-Glucose 1-phosphate => UDP-glucose. UTP + D-Glucose 1-phosphate <=> Diphosphate + UDP-glucose (R00289, EC 2.7.7.9). Catalysed by UTP--glucose-1-phosphate uridylyltransferase: galU (BPI_II73).
- D-Galacturonate <=> D-Tagaturonate (R01983, EC 5.3.1.12). Catalysed by glucuronate isomerase: BPI_II868.
- D-Xylonate <=> 2-Dehydro-3-deoxy-D-xylonate. D-Xylonate <=> 2-Dehydro-3-deoxy-D-xylonate + H2O (R02429, EC 4.2.1.82). Catalysed by xylonate dehydratase: BPI_II996.
- 2,5-Dioxopentanoate => 2-Oxoglutarate. 2,5-Dioxopentanoate + NAD+ + H2O <=> 2-Oxoglutarate + NADH + H+ (R11768, EC 1.2.1.-). Catalysed by alpha-ketoglutaric semialdehyde dehydrogenase: BPI_I211.
- D-Xylose <=> D-Xylulose (R01432, EC 5.3.1.5). Catalysed by xylose isomerase: xylA (BPI_I580).
- D-Xylulose <=> D-Lyxose (R01898, EC 5.3.1.15). Catalysed by D-lyxose ketol-isomerase: BPI_I1512.
- 2-Dehydro-3-deoxy-D-gluconate <=> (4S)-4,6-Dihydroxy-2,5-dioxohexanoate. 2-Dehydro-3-deoxy-D-gluconate + NAD+ <=> (4S)-4,6-Dihydroxy-2,5-dioxohexanoate + NADH + H+ (R01542, EC 1.1.1.127). Catalysed by 2-dehydro-3-deoxy-D-gluconate 5-dehydrogenase: BPI_II1036.
- D-Ribulose 5-phosphate <=> D-Xylulose 5-phosphate (R01529, EC 5.1.3.1). Catalysed by ribulose-phosphate 3-epimerase: rpe (BPI_I886).
- D-Ribulose <=> D-Ribulose 5-phosphate. ATP + D-Ribulose <=> ADP + D-Ribulose 5-phosphate (R01526, EC 2.7.1.47). Catalysed by D-ribulokinase: BPI_II266.
- D-Ribulose 1-phosphate <=> Glycerone phosphate + Glycolaldehyde (R12696, EC 4.1.2.17). Catalysed by L-fuculose-phosphate aldolase: BPI_II1166.
- Ribitol <=> D-Ribulose. Ribitol + NAD+ <=> D-Ribulose + NADH + H+ (R01895, EC 1.1.1.56). Catalysed by ribitol 2-dehydrogenase: rbtD (BPI_II265).

## Modules complete in this genome
- Glucuronate degradation, glucuronate => pyruvate + glyceraldehyde-3P (M00061)
